Organism: Dyadobacter psychrophilus. Proteins placed by automatic annotation (unreviewed entries).

Sub-pathway: 2-hydroxy-3-oxobutyl phosphate from D-ribulose 5-phosphate
Step 1 of 1: 3,4-dihydroxy-2-butanone-4-phosphate synthase (EC 4.1.99.12); GTP cyclohydrolase II (EC 3.5.4.25). Genes: ribBA (SAMN05660293_04949, A0A1T5H5U3)
  D-ribulose 5-phosphate = (2S)-2-hydroxy-3-oxobutyl phosphate + formate + H(+) [RHEA:18457]
  GTP + 4 H2O = 2,5-diamino-6-hydroxy-4-(5-phosphoribosylamino)-pyrimidine + formate + 2 phosphate + 3 H(+) [RHEA:23704]

Sub-pathway: 5-amino-6-(D-ribitylamino)uracil from GTP
Step 2 of 4: diaminohydroxyphosphoribosylaminopyrimidine deaminase (EC 3.5.4.26); 5-amino-6-(5-phosphoribosylamino)uracil reductase (EC 1.1.1.193). Genes: SAMN05660293_04564 (A0A1T5GYA7)
  2,5-diamino-6-hydroxy-4-(5-phosphoribosylamino)-pyrimidine + H2O + H(+) = 5-amino-6-(5-phospho-D-ribosylamino)uracil + NH4(+) [RHEA:21868]
  5-amino-6-(5-phospho-D-ribitylamino)uracil + NADP(+) = 5-amino-6-(5-phospho-D-ribosylamino)uracil + NADPH + H(+) [RHEA:17845]

Sub-pathway: riboflavin from 2-hydroxy-3-oxobutyl phosphate and 5-amino-6-(D-ribitylamino)uracil
Step 1 of 2: 6,7-dimethyl-8-ribityllumazine synthase (EC 2.5.1.78). Genes: ribH (SAMN05660293_04991, A0A1T5H761)
  (2S)-2-hydroxy-3-oxobutyl phosphate + 5-amino-6-(D-ribitylamino)uracil = 6,7-dimethyl-8-(1-D-ribityl)lumazine + phosphate + 2 H2O + H(+) [RHEA:26152]

Pathway: riboflavin biosynthesis (cofactor biosynthesis) in Dyadobacter psychrophilus.
